Pathway: Polyketide sugar unit biosynthesis - Thermosulfidibacter takaii
KEGG pathway ttk00523
Organism: Thermosulfidibacter takaii (Prokaryotes > Bacteria > Thermosulfidibacterota > Thermosulfidibacter)
Derived from the reference map by orthology, which does not show that the pathway is active here.
Class: Metabolism > Metabolism of terpenoids and polyketides

[dTDP-L-Rha biosynthesis, Glc-1P => dTDP-L-Rha (module M00793, complete in this genome)]
Step 1: D-Glucose 1-phosphate => dTDP-glucose. dTTP + D-Glucose 1-phosphate <=> Diphosphate + dTDP-glucose (R02328, EC 2.7.7.24). Catalysed by glucose-1-phosphate thymidylyltransferase: rfbA (TST_0270).
Step 2: dTDP-glucose => dTDP-4-oxo-6-deoxy-D-glucose. dTDP-glucose <=> dTDP-4-oxo-6-deoxy-D-glucose + H2O (R06513, EC 4.2.1.46). Catalysed by dTDP-glucose 4,6-dehydratase: TST_0268.
Step 3: dTDP-4-oxo-6-deoxy-D-glucose <=> dTDP-4-dehydro-beta-L-rhamnose (R06514, EC 5.1.3.13). Catalysed by dTDP-4-dehydrorhamnose 3,5-epimerase: rfbC (TST_0269).
Step 4: dTDP-4-dehydro-beta-L-rhamnose => dTDP-L-rhamnose. dTDP-L-rhamnose + NADP+ <=> dTDP-4-dehydro-beta-L-rhamnose + NADPH + H+ (R02777, EC 1.1.1.133). Catalysed by dTDP-4-dehydrorhamnose reductase: rfbD (TST_0267).

[Modules complete in this genome]
dTDP-L-Rha biosynthesis, Glc-1P => dTDP-L-Rha (M00793)
